Lipopolysaccharide biosynthesis in Shewanella bicestrii

Class: Bacterial outer membrane biogenesis. Proteins placed by automatic annotation (unreviewed entries).

Member: 3-deoxy-8-phosphooctulonate synthase (EC 2.5.1.55). Genes: kdsA (CF168_16890, A0A220URU7)
  D-arabinose 5-phosphate + phosphoenolpyruvate + H2O = 3-deoxy-alpha-D-manno-2-octulosonate-8-phosphate + phosphate [RHEA:14053]
Member: Kdo2-lipid IVA acyltransferase (EC 2.3.1.241). Genes: lpxL (CF168_16550, A0A220UQX3)
  an alpha-Kdo-(2->4)-alpha-Kdo-(2->6)-lipid IVA + a fatty acyl-[ACP] = an alpha-Kdo-(2->4)-alpha-Kdo-(2->6)-(acyl)-lipid IVA + holo-[ACP] [RHEA:69396]
Member: acyl-Kdo2-lipid IVA acyltransferase (EC 2.3.1.243). Genes: msbB (CF168_11400, A0A220UNC8)
  an alpha-Kdo-(2->4)-alpha-Kdo-(2->6)-(acyl)-lipid IVA + a fatty acyl-[ACP] = an alpha-Kdo-(2->4)-alpha-Kdo-(2->6)-lipid A + holo-[ACP] [RHEA:69400]
